Biosynthesis of various plant secondary metabolites - Yersinia aleksiciae
KEGG pathway yak00999
Organism: Yersinia aleksiciae (Prokaryotes > Bacteria > Enterobacteria > Yersinia)
The steps and any description are KEGG's general ones. This genome's genes are matched to them by orthology.
Class: Metabolism > Biosynthesis of other secondary metabolites

Reactions
- L-Methionine => S-Adenosyl-L-methionine. Orthophosphate + Diphosphate + S-Adenosyl-L-methionine <=> ATP + L-Methionine + H2O (R00177, EC 2.5.1.6). Catalysed by S-adenosylmethionine synthetase: ACZ76_05245.
- 3-Dehydroshikimate => 3,5-Dehydroshikimate. 3-Dehydroshikimate + NADP+ <=> 3,5-Dehydroshikimate + NADPH + H+ (R12885, EC 1.1.1.25). Catalysed by shikimate dehydrogenase: ACZ76_07580.
